One subsystem of AGORA2 Achromobacter xylosoxidans ERR2221245, a genome-scale metabolic model of Achromobacter xylosoxidans ERR2221245, version 2.01: 5 reactions and 6 genes.

reaction | equation | compartment | EC | gene rule | PMID
Propanoate:CoA ligase (AMP-forming) irreversible | ATP + H+ + Propionate -> Propinol adenylate + Diphosphate | cytosol | - | ERR2221245.contigs.RAST.CDS.1270 or ERR2221245.contigs.RAST.CDS.4882 or ERR2221245.contigs.RAST.CDS.4912 | -
Propinol Adenylate:Coa Ligase (AMP-Forming) Ec:6.2.1.17 Ec:6.2.1.1 | Propinol adenylate + CoA <-> AMP + H+ + Propanoyl-CoA | cytosol | 6.2.1.17 | ERR2221245.contigs.RAST.CDS.4912 or ERR2221245.contigs.RAST.CDS.1270 or ERR2221245.contigs.RAST.CDS.4882 | -
ATP:(R)-Glycerate 3-Phosphotransferase Ec:2.7.1.31 | ATP + D-glycerate -> 3-Phospho-D-glycerate + ADP + H+ | cytosol | 2.7.1.31 | ERR2221245.contigs.RAST.CDS.2374 | -
Isocitrate:NADP+ Oxidoreductase (Decarboxylating) Ec:1.1.1.42 | Isocitrate + NADP+ <-> oxalatosuccinate(3-) + H+ + NADPH | cytosol | 1.1.1.42 | ERR2221245.contigs.RAST.CDS.4616 or ERR2221245.contigs.RAST.CDS.5857 | -
Oxalosuccinate:NADP+ Oxidoreductase (Decarboxylating) Ec:1.1.1.42 | oxalatosuccinate(3-) + H+ -> 2-Oxoglutarate + CO2 | cytosol | 1.1.1.42 | ERR2221245.contigs.RAST.CDS.5857 or ERR2221245.contigs.RAST.CDS.4616 | -

Subsystem: Unassigned